Gut microbiome atlas model msp_0356: Citrate cycle (TCA cycle)
Organism: unclassified Clostridiales 5 (metagenomic species pangenome msp_0356)
10 reactions.
The model file names no subsystems; reactions are grouped by the subsystem or pathway that their identifiers have in BiGG, VMH, KEGG or MetaCyc, so a group may be only a fragment of its pathway.

1. Oxalosuccinate:NADP+ oxidoreductase (decarboxylating) (rxn00199), EC 1.1.1.42
   H+ + Oxalosuccinate → CO2 + 2-Oxoglutarate  (cytosol)

2. 2-oxoglutarate:ferredoxin oxidoreductase (decarboxylating) (rxn14048), EC 1.2.7.3
   CoA + 2-Oxoglutarate + 2 Oxidizedferredoxin → CO2 + 2 H+ + Succinyl-CoA + 2 Reducedferredoxin  (cytosol)

3. Pyruvate:carbon-dioxide ligase (ADP-forming) (rxn00250), EC 6.4.1.1
   ATP + Pyruvate + H2CO3 ⇌ ADP + Phosphate + Oxaloacetate + H+  (cytosol)

4. Citrate oxaloacetate-lyase ((pro-3S)-CH2COO- -> acetyl-CoA) (rxn00256), EC 2.3.3.1, 2.3.3.3, 4.1.3.7
   H2O + Acetyl-CoA + Oxaloacetate → CoA + H+ + Citrate  (cytosol)

5. citrate hydro-lyase (rxn00974), EC 4.2.1.3, 4.2.1.4
   Citrate ⇌ H2O + cis-Aconitate  (cytosol)

6. isocitrate hydro-lyase (rxn01388), EC 4.2.1.3
   Isocitrate ⇌ H2O + cis-Aconitate  (cytosol)

7. (S)-Malate hydro-lyase (rxn00799), EC 4.2.1.2
   L-Malate ⇌ H2O + Fumarate  (cytosol)

8. Succinate:ubiquinone oxidoreductase (rxn06109), EC 1.3.5.1
   Succinate + Q ⇌ Fumarate + QH2  (cytosol)

9. Isocitrate:NADP+ oxidoreductase (decarboxylating) (rxn01387), EC 1.1.1.42
   NADPH + H+ + Oxalosuccinate → NADP + Isocitrate  (cytosol)

10. Isocitrate:NAD+ oxidoreductase (decarboxylating) (rxn00505), EC 1.1.1.41, 1.1.1.286
   NAD + Isocitrate → NADH + CO2 + 2-Oxoglutarate  (cytosol)